A KEGG organism pathway
Organism: Oenococcus alcoholitolerans (Prokaryotes > Bacteria > Bacilli > Oenococcus)
Projected from a reference pathway through KEGG orthologs, so not all of it need apply to this organism.
Only part of this genome's gene assignments is listed here.

Reactions
- trans-3-Chloro-2-propene-1-ol => trans-3-Chloroallyl aldehyde. trans-3-Chloro-2-propene-1-ol + NAD+ <=> trans-3-Chloroallyl aldehyde + NADH + H+ (R05233, EC 1.1.1.1). Catalysed by acetaldehyde dehydrogenase / alcohol dehydrogenase: adhE (ACKP2L_03315).
- cis-3-Chloro-2-propene-1-ol => cis-3-Chloroallyl aldehyde. cis-3-Chloro-2-propene-1-ol + NAD+ <=> cis-3-Chloroallyl aldehyde + NADH + H+ (R05234, EC 1.1.1.1). Catalysed by acetaldehyde dehydrogenase / alcohol dehydrogenase: adhE.

The pathway described above: Chloroalkane and chloroalkene degradation - Oenococcus alcoholitolerans
KEGG pathway oao00625
Class: Metabolism > Xenobiotics biodegradation and metabolism
